Glycerol degradation via glycerol kinase pathway in Thiocapsa roseopersicina

Class: Polyol metabolism. Proteins placed by automatic annotation (unreviewed entries).

Sub-pathway: sn-glycerol 3-phosphate from glycerol
Step 1 of 1: glycerol kinase (EC 2.7.1.30). Genes: glpK (SAMN05421783_13628, A0A1H3CRG8)
  glycerol + ATP = sn-glycerol 3-phosphate + ADP + H(+) [RHEA:21644]
